A KEGG organism pathway
Organism: Coffea arabica (coffee) (Eukaryotes > Plants > Eudicots > Madder family)
Derived from the reference map by orthology, which does not show that the pathway is active here.
Only part of this genome's gene assignments is listed here.

Reactions
  Cycloartenol => 24-Methylidenecycloartanol. Cycloartenol + S-Adenosyl-L-methionine <=> 24-Methylidenecycloartanol + S-Adenosyl-L-homocysteine (R07481, EC 2.1.1.41). Catalysed by sterol 24-C-methyltransferase: 113732284.
  Cycloeucalenol <=> Obtusifoliol (R03775, EC 5.5.1.9). Catalysed by cycloeucalenol cycloisomerase: 113702265.
  Zymosterol => Fecosterol. S-Adenosyl-L-methionine + Zymosterol <=> S-Adenosyl-L-homocysteine + Fecosterol (R04427, EC 2.1.1.41). Catalysed by sterol 24-C-methyltransferase: 113732284.

The pathway described above: Steroid biosynthesis - Coffea arabica (coffee)
KEGG pathway carb00100
Class: Metabolism > Lipid metabolism

Modules complete in this genome
  Phytosterol biosynthesis, squalene 2,3-epoxide => campesterol/sitosterol (M00917)
